Fscn1
Organism: Mus musculus (translated from human by orthology)
Evidence: text mining, prediction, high-throughput screens or automatic expansion of pathway diagrams; not curated as such by hand
Identifier: Q61553
Protein name: Fascin

Text-mined or predicted regulation:
Ahr induces transcription of Fscn1 [ExTRI; PMID 19340314]
Hif1a (Hypoxia-inducible factor 1-alpha) induces transcription of Fscn1 [ExTRI; PMID 24599125]
Hnf4a (Hepatocyte nuclear factor 4-alpha) induces transcription of Fscn1 [ExTRI, PAZAR, DoRothEA confidence D; PMID 19818782]
Sp1 induces transcription of Fscn1 [ExTRI; PMID 20502940]
Stat1 induces transcription of Fscn1 [ExTRI, PAZAR, DoRothEA confidence D; PMID 20098684]
Znf263 (Zinc finger protein 263) regulates transcription of Fscn1 [ENCODE-proximal, PAZAR, DoRothEA confidence D; PMID 19887448]
Transcription factors without a cited paper, each regulates transcription of Fscn1: Atf1, Crem [HOCOMOCO, ReMap, DoRothEA confidence C]; Atf2, Atf7, Bhlhe40, Bmal1, Clock, E2f6, E2f7, Elf1, Ets1, Gm28047, Hmgn3, Kdm5b, Klf6, Maz, Mbd3, Mynn, Neurod1, Pax5, Rxra, Smad1, Smad5, Tcf7, Yy1, Zeb1, Zfp384, Znf740 [ReMap, DoRothEA confidence D]; Cebpa [HOCOMOCO, PAZAR, DoRothEA confidence C]; E2f4, Egr1 [PAZAR, ReMap, DoRothEA confidence B]; Fos, Foxp1, Gata2, Prdm14, Tfap2c [PAZAR, DoRothEA confidence D]; Klf13, Tp63 [JASPAR, ReMap, DoRothEA confidence C]; Mycn, Nr2f1 [ARACNe-GTEx, ReMap, DoRothEA confidence C]; Zbtb7a [ENCODE-proximal, ReMap, DoRothEA confidence D]
Phosphorylation at Ser38 by Prkca [KEA; PMID 17570479]
Phosphorylation at Ser39 by Fn1 [REACH, Sparser; PMID 22264292]